# Alanine, aspartate and glutamate metabolism - Prescottella soli
KEGG pathway psow00250
Organism: Prescottella soli (Prokaryotes > Bacteria > Actinomycetota > Prescottella)
Derived from the reference map by orthology, which does not show that the pathway is active here.
Only part of this genome's gene assignments is listed here.
Class: Metabolism > Amino acid metabolism

## GABA (gamma-Aminobutyrate) shunt (module M00027, partly present)
Step 1: L-Glutamate => 4-Aminobutanoate. Reaction R00261.
Step 2: 4-Aminobutanoate <=> Succinate semialdehyde. 4-Aminobutanoate + 2-Oxoglutarate <=> Succinate semialdehyde + L-Glutamate (R01648, EC 2.6.1.19). Catalysed by 4-aminobutyrate aminotransferase / (S)-3-amino-2-methylpropionate transaminase / 5-aminovalerate transaminase: gabT (ABI214_04440), gabT (ABI214_05070), gabT (ABI214_10650).
Step 3: Succinate semialdehyde => Succinate. Succinate semialdehyde + NAD+ + H2O <=> Succinate + NADH + H+ (R00713, EC 1.2.1.16). Catalysed by succinate-semialdehyde dehydrogenase / glutarate-semialdehyde dehydrogenase: ABI214_07605. Alternatively: Succinate semialdehyde + NADP+ + H2O <=> Succinate + NADPH + H+ (R00714, EC 1.2.1.16, 1.2.1.79). Catalysed by succinate-semialdehyde dehydrogenase / glutarate-semialdehyde dehydrogenase: ABI214_07605.

## Further reactions
L-Glutamate <=> Ammonia + 2-Oxoglutarate. L-Glutamate + NAD+ + H2O <=> 2-Oxoglutarate + Ammonia + NADH + H+ (R00243, EC 1.4.1.2). Catalysed by glutamate dehydrogenase: ABI214_23330.
L-Glutamate <=> Ammonia + 2-Oxoglutarate. L-Glutamate + NADP+ + H2O <=> 2-Oxoglutarate + Ammonia + NADPH + H+ (R00248, EC 1.4.1.13, 1.4.1.4). Catalysed by glutamate dehydrogenase (NADP+): gdhA (ABI214_23145); glutamate synthase (NADPH) large chain: gltB (ABI214_00925), gltB (ABI214_13770).
L-Glutamine + 2-Oxoglutarate => L-Glutamate. 2 L-Glutamate + NADP+ <=> L-Glutamine + 2-Oxoglutarate + NADPH + H+ (R00114, EC 1.4.1.13). Catalysed by glutamate synthase (NADPH) large chain: gltB.
L-Glutamine => Ammonia + L-Glutamate. L-Glutamine + H2O <=> L-Glutamate + Ammonia (R00256, EC 3.5.1.2, 6.3.5.5). Catalysed by glutaminase: glsA (ABI214_03615); carbamoyl-phosphate synthase large subunit: carB (ABI214_03000); carbamoyl-phosphate synthase small subunit: carA (ABI214_03005); phosphoribosylformylglycinamidine synthase subunit PurQ / glutaminase: purQ (ABI214_09550).
L-Glutamine => Carbamoyl phosphate. 2 ATP + L-Glutamine + HCO3- + H2O <=> 2 ADP + Orthophosphate + L-Glutamate + Carbamoyl phosphate (R00575, EC 6.3.5.5). Catalysed by carbamoyl-phosphate synthase large subunit: carB; carbamoyl-phosphate synthase small subunit: carA.
L-Glutamine => D-Glucosamine 6-phosphate. L-Glutamine + D-Fructose 6-phosphate <=> L-Glutamate + D-Glucosamine 6-phosphate (R00768, EC 2.6.1.16). Catalysed by glutamine---fructose-6-phosphate transaminase (isomerizing): glmS (ABI214_20360).
L-Glutamine => 5-Phosphoribosylamine. 5-Phosphoribosylamine + Diphosphate + L-Glutamate <=> L-Glutamine + 5-Phospho-alpha-D-ribose 1-diphosphate + H2O (R01072, EC 2.4.2.14). Catalysed by amidophosphoribosyltransferase: purF (ABI214_09465).
(S)-1-Pyrroline-5-carboxylate <=> L-Glutamate. (S)-1-Pyrroline-5-carboxylate + NAD+ + 2 H2O <=> L-Glutamate + NADH + H+ (R00707, EC 1.2.1.88). Catalysed by 1-pyrroline-5-carboxylate dehydrogenase: pruA (ABI214_06055).
(S)-1-Pyrroline-5-carboxylate <=> L-Glutamate. (S)-1-Pyrroline-5-carboxylate + NADP+ + 2 H2O <=> L-Glutamate + NADPH + H+ (R00708, EC 1.2.1.88). Catalysed by 1-pyrroline-5-carboxylate dehydrogenase: pruA.
Pyruvate => L-Alanine. L-Alanine + NAD+ + H2O <=> Pyruvate + Ammonia + NADH + H+ (R00396, EC 1.4.1.1). Catalysed by alanine dehydrogenase: ald (ABI214_22430).
L-Aspartate <=> L-Asparagine. ATP + L-Aspartate + L-Glutamine + H2O <=> AMP + Diphosphate + L-Asparagine + L-Glutamate (R00578, EC 6.3.5.4). Catalysed by asparagine synthase (glutamine-hydrolysing): ABI214_11635.
L-Aspartate => N6-(1,2-Dicarboxyethyl)-AMP. GTP + IMP + L-Aspartate <=> GDP + Orthophosphate + N6-(1,2-Dicarboxyethyl)-AMP (R01135, EC 6.3.4.4). Catalysed by adenylosuccinate synthase: ABI214_18245.
N6-(1,2-Dicarboxyethyl)-AMP => Fumarate. N6-(1,2-Dicarboxyethyl)-AMP <=> Fumarate + AMP (R01083, EC 4.3.2.2). Catalysed by adenylosuccinate lyase: purB (ABI214_09720).
L-Aspartate => N-Carbamoyl-L-aspartate. Carbamoyl phosphate + L-Aspartate <=> Orthophosphate + N-Carbamoyl-L-aspartate (R01397, EC 2.1.3.2). Catalysed by aspartate carbamoyltransferase catalytic subunit: ABI214_03020.
N-(L-Arginino)succinate => Fumarate. N-(L-Arginino)succinate <=> Fumarate + L-Arginine (R01086, EC 4.3.2.1). Catalysed by argininosuccinate lyase: argH (ABI214_01210).
